Organism: Legionella beliardensis. Proteins placed by automatic annotation (unreviewed entries).

Member: long-chain-acyl-CoA dehydrogenase (EC 1.3.8.8); medium-chain acyl-CoA dehydrogenase (EC 1.3.8.7). Genes: caiA_1 (NCTC13315_00233, A0A378HZL0), fadE (NCTC13315_01818, A0A378I274)
  a long-chain 2,3-saturated fatty acyl-CoA + oxidized [electron-transfer flavoprotein] + H(+) = a long-chain (2E)-enoyl-CoA + reduced [electron-transfer flavoprotein] [RHEA:17721]
  a medium-chain 2,3-saturated fatty acyl-CoA + oxidized [electron-transfer flavoprotein] + H(+) = a medium-chain (2E)-enoyl-CoA + reduced [electron-transfer flavoprotein] [RHEA:14477]
Member: 3-hydroxyacyl-CoA dehydrogenase (EC 1.1.1.35). Genes: yfcX (NCTC13315_01710, A0A378I386), NCTC13315_01558 (A0A378I9G4)
  a (3S)-3-hydroxyacyl-CoA + NAD(+) = a 3-oxoacyl-CoA + NADH + H(+) [RHEA:22432]

Pathway: fatty acid beta-oxidation (lipid metabolism) in Legionella beliardensis.
